# Carbohydrate metabolism > sucrose metabolism > translocation > sucrose transporter

Organism: Solanum lycopersicum
Source: MapMan bin assignment (PLAZA 5.0)

Genes assigned to this bin (1):
- SUT2 (sucrose transporter-like protein)

Identifier: 3.1.3.1
Parent bin: Carbohydrate metabolism > sucrose metabolism > translocation
